A KEGG organism pathway
Organism: Phytobacter ursingii (Prokaryotes > Bacteria > Enterobacteria > Phytobacter)
Derived from the reference map by orthology, which does not show that the pathway is active here.

## Reactions
* L-Selenocysteine => L-Alanine + Hydrogen selenide. L-Selenocysteine + Reduced acceptor <=> Hydrogen selenide + L-Alanine + Acceptor (R03599, EC 4.4.1.16). Catalysed by cysteine desulfurase / selenocysteine lyase: AB182_10405.
* Hydrogen selenide => Selenophosphoric acid. ATP + Hydrogen selenide + H2O <=> AMP + Selenophosphoric acid + Orthophosphate (R03595, EC 2.7.9.3). Catalysed by selenide, water dikinase: AB182_09995.
* L-Seryl-tRNA(Sec) + Selenophosphoric acid => L-Selenocysteinyl-tRNA(Sec). L-Seryl-tRNA(Sec) + Selenophosphoric acid <=> L-Selenocysteinyl-tRNA(Sec) + Orthophosphate (R08219, EC 2.9.1.1). Catalysed by L-seryl-tRNA(Ser) seleniumtransferase: AB182_26225, AB182_22475.
* Selenate => Adenylyl selenate. ATP + Selenate <=> Diphosphate + Adenylyl selenate (R04929, EC 2.7.7.4). Catalysed by sulfate adenylyltransferase subunit 1: cysN (AB182_04590); sulfate adenylyltransferase subunit 2: AB182_04585.
* Se-Methyl-L-selenocysteine => Methaneselenol. Se-Methyl-L-selenocysteine + H2O <=> Pyruvate + Ammonia + Methaneselenol (R09366, EC 4.4.1.1). Catalysed by cystathionine gamma-lyase: AB182_04165.
* L-Selenocysteine => L-Selenocystathionine. O-Phosphorylhomoserine + L-Selenocysteine <=> L-Selenocystathionine + Orthophosphate (R04944, EC 2.5.1.48). Catalysed by cystathionine gamma-synthase: AB182_24510.
* L-Selenocystathionine => Selenohomocysteine. L-Selenocystathionine + H2O <=> Selenohomocysteine + Ammonia + Pyruvate (R04941, EC 4.4.1.13). Catalysed by cysteine-S-conjugate beta-lyase: AB182_29325.
* Selenohomocysteine => L-Selenomethionine. Selenohomocysteine + 5-Methyltetrahydropteroyltri-L-glutamate <=> L-Selenomethionine + Tetrahydropteroyltri-L-glutamate (R09365, EC 2.1.1.13, 2.1.1.14). Catalysed by 5-methyltetrahydrofolate--homocysteine methyltransferase: metH (AB182_23640); 5-methyltetrahydropteroyltriglutamate--homocysteine methyltransferase: AB182_10815, AB182_24060.
* L-Selenomethionine => Methaneselenol. L-Selenomethionine + H2O <=> Methaneselenol + Ammonia + 2-Oxobutanoate (R04770, EC 4.4.1.1). Catalysed by cystathionine gamma-lyase: AB182_04165.
* L-Selenomethionine => Selenomethionyl-tRNA(Met). ATP + L-Selenomethionine + tRNA(Met) <=> AMP + Diphosphate + Selenomethionyl-tRNA(Met) (R04773, EC 6.1.1.10). Catalysed by methionyl-tRNA synthetase: metG (AB182_07660).
* L-Selenocysteine => L-Selenocystathionine. O-Succinyl-L-homoserine + L-Selenocysteine <=> L-Selenocystathionine + Succinate (R04946, EC 2.5.1.48). Catalysed by cystathionine gamma-synthase: AB182_24510.
* Selenate => Selenite. Selenite + H2O + Ferricytochrome c <=> Selenate + Ferrocytochrome c (R07229, EC 1.97.1.9). Catalysed by Tat-targeted selenate reductase subunit YnfE: AB182_11375.
* Selenite => Hydrogen selenide. Hydrogen selenide + 3 NADP+ + 3 H2O <=> Selenite + 3 NADPH + 5 H+ (R03596, EC 1.8.1.9). Catalysed by thioredoxin reductase (NADPH): AB182_16640.
* Methylselenic acid => Methaneselenol. 2 NADPH + 2 H+ + Methylselenic acid <=> 2 NADP+ + 2 H2O + Methaneselenol (R09372, EC 1.8.1.9). Catalysed by thioredoxin reductase (NADPH): AB182_16640.

This pathway is Selenocompound metabolism - Phytobacter ursingii.
KEGG pathway kin00450
Class: Metabolism > Metabolism of other amino acids
